Target: Il20ra
Organism: Mus musculus (translated from human by orthology)
Evidence: text mining, prediction, high-throughput screens or automatic expansion of pathway diagrams; not curated as such by hand
Identifier: Q6PHB0
Protein name: Interleukin-20 receptor subunit alpha

Text-mined or predicted regulation:
Transcription factors without a cited paper, each regulates transcription of Il20ra: Cdx2, Prox1 [ReMap, DoRothEA confidence D]; Cebpa, Ctcf, E2f1, E2f4, Egr1, Foxa1, Runx1, Tfap2c [PAZAR, DoRothEA confidence D]